A KEGG organism pathway
Organism: Alistipes ihumii (Prokaryotes > Bacteria > Bacteroidota > Alistipes)
Genes are placed on KEGG's reference pathway by orthology. The organism may not use every step.

Genes:
- mnmA (NQ491_05755): tRNA 2-thiouridine(34) synthase MnmA [K00566; EC 2.8.1.13]
- thiS (NQ491_04770): sulfur carrier protein ThiS [K03154]

The pathway described above: Sulfur relay system - Alistipes ihumii
KEGG pathway aiu04122
Class: Genetic Information Processing > Folding, sorting and degradation
